A KEGG organism pathway
Organism: Acinetobacter piscicola (Prokaryotes > Bacteria > other Gammaproteobacteria > Acinetobacter)
Derived from the reference map by orthology, which does not show that the pathway is active here.
Only part of this genome's gene assignments is listed here.

Reactions:
- 3-Oxo-OPC8-CoA => OPC6-CoA. OPC6-CoA + Acetyl-CoA <=> CoA + 3-Oxo-OPC8-CoA (R07891, EC 2.3.1.16). Catalysed by acetyl-CoA acyltransferase: fadA (ACDW34_01555).
- 3-Oxo-OPC6-CoA => OPC4-CoA. OPC4-CoA + Acetyl-CoA <=> CoA + 3-Oxo-OPC6-CoA (R07895, EC 2.3.1.16). Catalysed by acetyl-CoA acyltransferase: fadA.
- 3-Oxo-OPC4-CoA => (+)-7-Isojasmonic acid CoA. (+)-7-Isojasmonic acid CoA + Acetyl-CoA <=> CoA + 3-Oxo-OPC4-CoA (R07899, EC 2.3.1.16). Catalysed by acetyl-CoA acyltransferase: fadA.

The pathway described above: alpha-Linolenic acid metabolism - Acinetobacter piscicola
KEGG pathway apis00592
Class: Metabolism > Lipid metabolism
